AMP biosynthesis via salvage pathway in Muricoccus pecuniae

Class: Purine metabolism. Proteins placed by automatic annotation (unreviewed entries).

Sub-pathway: AMP from ADP
Step 1 of 1: adenylate kinase (EC 2.7.4.3). Genes: adk (FHS87_002516, A0A840Y417)
  AMP + ATP = 2 ADP [RHEA:12973]

Sub-pathway: AMP from adenine
Step 1 of 1: adenine phosphoribosyltransferase (EC 2.4.2.7). Genes: apt (FHS87_000783, A0A840YFW5)
  AMP + diphosphate = 5-phospho-alpha-D-ribose 1-diphosphate + adenine [RHEA:16609]
